Folate biosynthesis - Treponema vincentii
KEGG pathway trz00790
Organism: Treponema vincentii (Prokaryotes > Bacteria > Spirochaetota > Treponema)
Genes are placed on KEGG's reference pathway by orthology. The organism may not use every step.
Class: Metabolism > Metabolism of cofactors and vitamins

[Reactions]
6-(Hydroxymethyl)-7,8-dihydropterin => Dihydropteroate. 6-(Hydroxymethyl)-7,8-dihydropterin + 4-Aminobenzoate <=> Dihydropteroate + H2O (R03066, EC 2.5.1.15). Catalysed by dihydropteroate synthase: folP (GWP43_06305).
6-Hydroxymethyl-7,8-dihydropterin diphosphate => Dihydropteroate. 6-Hydroxymethyl-7,8-dihydropterin diphosphate + 4-Aminobenzoate <=> Diphosphate + Dihydropteroate (R03067, EC 2.5.1.15). Catalysed by dihydropteroate synthase: folP.
Dihydropteroate => Dihydrofolate. ATP + Dihydropteroate + L-Glutamate <=> ADP + Orthophosphate + Dihydrofolate (R02237, EC 6.3.2.12, 6.3.2.17). Catalysed by dihydrofolate synthase / folylpolyglutamate synthase: GWP43_08745.
Tetrahydrofolate <=> THF-L-glutamate. ATP + Tetrahydrofolate + L-Glutamate <=> ADP + Orthophosphate + THF-L-glutamate (R00942, EC 6.3.2.17). Catalysed by dihydrofolate synthase / folylpolyglutamate synthase: GWP43_08745.
THF-polyglutamate <=> THF-polyglutamate. ATP + THF-polyglutamate(n) + L-Glutamate <=> ADP + Orthophosphate + THF-polyglutamate(n+1) (R04241, EC 6.3.2.17). Catalysed by dihydrofolate synthase / folylpolyglutamate synthase: GWP43_08745.
